A KEGG organism pathway
Organism: Luteitalea pratensis (Prokaryotes > Bacteria > Acidobacteriota > Luteitalea)
The steps and any description are KEGG's general ones. This genome's genes are matched to them by orthology.

Genes:
- yloB_2 (LuPra_03991): Calcium-transporting ATPase [K01539; EC 7.2.2.13]
- eno (LuPra_00520): Enolase [K01689; EC 4.2.1.11]

Name of this pathway: Cytoskeleton in muscle cells - Luteitalea pratensis
KEGG pathway abac04820
Class: Cellular Processes > Cell motility
